(R)-pantothenate biosynthesis in Chlorella variabilis

Class: Cofactor biosynthesis. Proteins placed by automatic annotation (unreviewed entries).

Sub-pathway: (R)-pantoate from 3-methyl-2-oxobutanoate
Step 1 of 2: 3-methyl-2-oxobutanoate hydroxymethyltransferase (EC 2.1.2.11). Genes: CHLNCDRAFT_30881 (E1ZCJ6)
  (6R)-5,10-methylene-5,6,7,8-tetrahydrofolate + 3-methyl-2-oxobutanoate + H2O = 2-dehydropantoate + (6S)-5,6,7,8-tetrahydrofolate [RHEA:11824]

Sub-pathway: (R)-pantothenate from (R)-pantoate and beta-alanine
Step 1 of 1: pantoate--beta-alanine ligase (AMP-forming) (EC 6.3.2.1). Genes: CHLNCDRAFT_28947 (E1ZUA2)
  (R)-pantoate + beta-alanine + ATP = (R)-pantothenate + AMP + diphosphate + H(+) [RHEA:10912]
